A KEGG organism pathway
Organism: Enterococcus cecorum (Prokaryotes > Bacteria > Bacilli > Enterococcus)
Genes are placed on KEGG's reference pathway by orthology. The organism may not use every step.

Reaction sequence 1:
1. L-Glutamine => Carbamoyl phosphate. 2 ATP + L-Glutamine + HCO3- + H2O <=> 2 ADP + Orthophosphate + L-Glutamate + Carbamoyl phosphate (R00575, EC 6.3.5.5). Catalysed by carbamoyl-phosphate synthase large subunit: carB (NCTC12421_01282); carbamoyl-phosphate synthase small subunit: carA_1 (NCTC12421_01283).
2. Carbamoyl phosphate => N-Carbamoyl-L-aspartate. Carbamoyl phosphate + L-Aspartate <=> Orthophosphate + N-Carbamoyl-L-aspartate (R01397, EC 2.1.3.2). Catalysed by aspartate carbamoyltransferase catalytic subunit: pyrB (NCTC12421_01285).
3. N-Carbamoyl-L-aspartate <=> (S)-Dihydroorotate. (S)-Dihydroorotate + H2O <=> N-Carbamoyl-L-aspartate (R01993, EC 3.5.2.3). Catalysed by dihydroorotase: pyrC (NCTC12421_01284).
4. (S)-Dihydroorotate <=> Orotate. (S)-Dihydroorotate + NAD+ <=> Orotate + H+ + NADH (R01869, EC 1.3.1.14). Catalysed by dihydroorotate dehydrogenase electron transfer subunit: pyrK (NCTC12421_01281); dihydroorotate dehydrogenase (NAD+) catalytic subunit: pyrDB (NCTC12421_01280).
5. Orotate + 5-Phospho-alpha-D-ribose 1-diphosphate <=> Orotidine 5'-phosphate. Orotidine 5'-phosphate + Diphosphate <=> Orotate + 5-Phospho-alpha-D-ribose 1-diphosphate (R01870, EC 2.4.2.10). Catalysed by orotate phosphoribosyltransferase: pyrE (NCTC12421_01278).
6. Orotidine 5'-phosphate => UMP. Orotidine 5'-phosphate <=> UMP + CO2 (R00965, EC 4.1.1.23). Catalysed by orotidine-5'-phosphate decarboxylase: pyrF (NCTC12421_01279).

Reaction sequence 2 (genes listed for only part of it):
1. UDP => dUDP. dUDP + Thioredoxin disulfide + H2O <=> Thioredoxin + UDP (R02018, EC 1.17.4.1). Catalysed by ribonucleoside-diphosphate reductase alpha chain: nrdE (NCTC12421_00736); ribonucleoside-diphosphate reductase beta chain: nrdF (NCTC12421_00735).
2. dUDP <=> dUTP. Reaction R02331. No gene is listed for this step.
3. dUTP => dUMP. dUTP + H2O <=> dUMP + Diphosphate (R02100, EC 3.6.1.23). Catalysed by dUTP diphosphatase: dut (NCTC12421_00054).
4. dUMP => dTMP. dUMP + 5,10-Methylenetetrahydrofolate <=> Dihydrofolate + dTMP (R02101, EC 2.1.1.45). Catalysed by thymidylate synthase: thyA (NCTC12421_00951).
5. dTMP => dTDP. ATP + dTMP <=> ADP + dTDP (R02094, EC 2.7.4.9). Catalysed by dTMP kinase: tmk (NCTC12421_01811).
6. dTDP <=> dTTP. Reaction R02093. No gene is listed for this step.

Reaction sequence 3 (genes listed for only part of it):
1. UMP <=> UDP. ATP + UMP <=> ADP + UDP (R00158, EC 2.7.4.22). Catalysed by uridylate kinase: pyrH (NCTC12421_01463).
2. UDP <=> UTP. Reaction R00156. No gene is listed for this step.
3. UTP => CTP. ATP + UTP + Ammonia <=> ADP + Orthophosphate + CTP (R00571, EC 6.3.4.2). Catalysed by CTP synthase: pyrG (NCTC12421_00724). Alternatively: ATP + UTP + L-Glutamine + H2O <=> ADP + Orthophosphate + CTP + L-Glutamate (R00573, EC 6.3.4.2). Catalysed by CTP synthase: pyrG.
4. CTP <=> CDP. Reaction R00570. No gene is listed for this step.

Further reactions:
- Uracil => UMP. UMP + Diphosphate <=> Uracil + 5-Phospho-alpha-D-ribose 1-diphosphate (R00966, EC 2.4.2.9). Catalysed by uracil phosphoribosyltransferase: upp (NCTC12421_02079); pyrimidine operon attenuation protein / uracil phosphoribosyltransferase: pyrR (NCTC12421_01286).
- Uridine => UMP. ATP + Uridine <=> ADP + UMP (R00964, EC 2.7.1.48). Catalysed by uridine kinase: udk (NCTC12421_00319).
- Uracil <=> Pseudouridine 5'-phosphate. Uracil + D-Ribose 5-phosphate <=> Pseudouridine 5'-phosphate + H2O (R01055, EC 4.2.1.70). Catalysed by pseudouridylate synthase: psuG (NCTC12421_02113).
- Uridine => UMP. UTP + Uridine <=> UDP + UMP (R00967). Catalysed by uridine kinase: udk.
- Uridine => UMP. GTP + Uridine <=> GDP + UMP (R00968, EC 2.7.1.48). Catalysed by uridine kinase: udk.
- Uridine => UMP. ITP + Uridine <=> IDP + UMP (R00970). Catalysed by uridine kinase: udk.
- Uridine <=> Uracil. Uridine + Orthophosphate <=> Uracil + alpha-D-Ribose 1-phosphate (R01876, EC 2.4.2.2). Catalysed by pyrimidine-nucleoside phosphorylase: pdp (NCTC12421_00230).
- Uridine => UMP. dGTP + Uridine <=> dGDP + UMP (R01880). Catalysed by uridine kinase: udk.
- Uridine => UMP. dTTP + Uridine <=> dTDP + UMP (R02097). Catalysed by uridine kinase: udk.
- Uridine => UMP. dCTP + Uridine <=> dCDP + UMP (R02327). Catalysed by uridine kinase: udk.
- Uridine => UMP. dUTP + Uridine <=> dUDP + UMP (R02332). Catalysed by uridine kinase: udk.
- dUMP => dUDP. ATP + dUMP <=> ADP + dUDP (R02098, EC 2.7.4.9). Catalysed by dTMP kinase: tmk.
- Deoxyuridine => dUMP. ATP + Deoxyuridine <=> ADP + dUMP (R02099, EC 2.7.1.21). Catalysed by thymidine kinase: tdk (NCTC12421_02090).
- Deoxyuridine <=> Uracil. Deoxyuridine + Orthophosphate <=> Uracil + 2-Deoxy-D-ribose 1-phosphate (R02484, EC 2.4.2.2). Catalysed by pyrimidine-nucleoside phosphorylase: pdp.
- Thymidine => dTMP. ATP + Thymidine <=> ADP + dTMP (R01567, EC 2.7.1.21). Catalysed by thymidine kinase: tdk.
- Thymidine <=> Thymine + 2-Deoxy-D-ribose 1-phosphate. Thymidine + Orthophosphate <=> Thymine + 2-Deoxy-D-ribose 1-phosphate (R01570, EC 2.4.2.2). Catalysed by pyrimidine-nucleoside phosphorylase: pdp.
- dTTP => dTMP. dTTP + H2O <=> dTMP + Diphosphate (R11323, EC 3.6.1.-). Catalysed by nucleoside triphosphate pyrophosphatase: maf (NCTC12421_02168).
- UTP => UMP. UTP + H2O <=> UMP + Diphosphate (R00662, EC 3.6.1.-). Catalysed by nucleoside triphosphate pyrophosphatase: maf.
- UTP => dUTP. UTP + Formate <=> dUTP + CO2 + H2O (R11635, EC 1.1.98.6). Catalysed by ribonucleoside-triphosphate reductase (formate): nrdD (NCTC12421_01799).
- CTP => CMP. CTP + H2O <=> CMP + Diphosphate (R00515, EC 3.6.1.-). Catalysed by nucleoside triphosphate pyrophosphatase: maf.
- Cytosine <=> Cytidine. Cytidine + Orthophosphate <=> Cytosine + alpha-D-Ribose 1-phosphate (R02296, EC 2.4.2.2). Catalysed by pyrimidine-nucleoside phosphorylase: pdp.
- Cytidine => CMP. ATP + Cytidine <=> ADP + CMP (R00513, EC 2.7.1.48). Catalysed by uridine kinase: udk.
- Cytidine => CMP. UTP + Cytidine <=> UDP + CMP (R00516). Catalysed by uridine kinase: udk.
- CMP <=> CDP. ATP + CMP <=> ADP + CDP (R00512, EC 2.7.4.25). Catalysed by CMP/dCMP kinase: cmk (NCTC12421_01548).
- CDP => dCDP. dCDP + Thioredoxin disulfide + H2O <=> Thioredoxin + CDP (R02024, EC 1.17.4.1). Catalysed by ribonucleoside-diphosphate reductase alpha chain: nrdE; ribonucleoside-diphosphate reductase beta chain: nrdF.
- dCMP => dUMP. dCMP + H2O <=> dUMP + Ammonia (R01663, EC 3.5.4.12). Catalysed by dCMP deaminase: NCTC12421_01321.
- dCMP <=> dCDP. ATP + dCMP <=> ADP + dCDP (R01665, EC 2.7.4.25). Catalysed by CMP/dCMP kinase: cmk.
- Deoxycytidine => Deoxyuridine. Deoxycytidine + H2O <=> Deoxyuridine + Ammonia (R02485, EC 3.5.4.5). Catalysed by cytidine deaminase: cdd (NCTC12421_00232).
- Cytidine => CMP. GTP + Cytidine <=> GDP + CMP (R00517, EC 2.7.1.48). Catalysed by uridine kinase: udk.
- Cytidine => CMP. dATP + Cytidine <=> dADP + CMP (R01548). Catalysed by uridine kinase: udk.
- Cytidine => Uridine. Cytidine + H2O <=> Uridine + Ammonia (R01878, EC 3.5.4.5). Catalysed by cytidine deaminase: cdd.
- Cytidine => CMP. dGTP + Cytidine <=> dGDP + CMP (R02091). Catalysed by uridine kinase: udk.
- Cytidine => CMP. dCTP + Cytidine <=> dCDP + CMP (R02371). Catalysed by uridine kinase: udk.
- Cytidine => CMP. dUTP + Cytidine <=> dUDP + CMP (R02372). Catalysed by uridine kinase: udk.
- CTP => dCTP. CTP + Formate <=> dCTP + CO2 + H2O (R11636, EC 1.1.98.6). Catalysed by ribonucleoside-triphosphate reductase (formate): nrdD.
- 2',3'-Cyclic UMP => 3'-UMP. 2',3'-Cyclic UMP + H2O <=> 3'-UMP (R03538, EC 3.1.4.16). Catalysed by 2',3'-cyclic-nucleotide 2'-phosphodiesterase: NCTC12421_02172.
- 2',3'-Cyclic CMP => 3'-CMP. 2',3'-Cyclic CMP + H2O <=> 3'-CMP (R03929, EC 3.1.4.16). Catalysed by 2',3'-cyclic-nucleotide 2'-phosphodiesterase: NCTC12421_02172.

Name of this pathway: Pyrimidine metabolism - Enterococcus cecorum
KEGG pathway ecec00240
Class: Metabolism > Nucleotide metabolism
